One subsystem of EMBL GEMs Bacillus patagoniensis DSM 16117, a genome-scale metabolic model of Bacillus patagoniensis DSM 16117: 91 reactions and 15 genes.
The model file names no subsystems; reactions are grouped by the subsystem or pathway that their identifiers have in BiGG, VMH, KEGG or MetaCyc, so a group may be only a fragment of its pathway.

1. Acyl-(acyl carrier protein):phosphate acyltransferase (C12:0)
   Dodecanoyl-ACP (n-C12:0ACP) + H+ + Phosphate => Acyl carrier protein + Dodecanoly-phosphate (n-C12:0)  (cytosol)
   Genes: WP_078391534.1

2. Acyl-phosphate:glycerol-3-phosphate acyltransferase (C12:0)
   Dodecanoly-phosphate (n-C12:0) + Glycerol 3-phosphate => 1-dodecanoyl-sn-glycerol 3-phosphate + H+ + Phosphate  (cytosol)
   Genes: WP_078391183.1

3. 1-tetradecanoyl-sn-glycerol 3-phosphate O-acyltransferase (n-C12:0), EC 2.3.1.51
   1-dodecanoyl-sn-glycerol 3-phosphate + Dodecanoyl-ACP (n-C12:0ACP) => Acyl carrier protein + 1,2-didodecanoyl-sn-glycerol 3-phosphate  (cytosol)

4. CDP-diacylglycerol synthetase (n-C12:0), EC 2.7.7.41
   CTP + H+ + 1,2-didodecanoyl-sn-glycerol 3-phosphate => CDP-1,2-didodecanoylglycerol + Diphosphate  (cytosol)
   Genes: WP_078391931.1

5. Phosphatidylglycerol synthase (n-C12:0), EC 2.7.8.5
   CDP-1,2-didodecanoylglycerol + Glycerol 3-phosphate => CMP + H+ + Phosphatidylglycerophosphate (didodecanoyl, n-C12:0)  (cytosol)

6. Acyl-(acyl carrier protein):phosphate acyltransferase (C14:0)
   H+ + Myristoyl-ACP (n-C14:0ACP) + Phosphate => Acyl carrier protein + Tetradecanoyl-phosphate (n-C14:0)  (cytosol)
   Genes: WP_078391534.1

7. Acyl-phosphate:glycerol-3-phosphate acyltransferase (C14:0)
   Glycerol 3-phosphate + Tetradecanoyl-phosphate (n-C14:0) => 1-tetradecanoyl-sn-glycerol 3-phosphate + H+ + Phosphate  (cytosol)
   Genes: WP_078391183.1

8. 1-tetradecanoyl-sn-glycerol 3-phosphate O-acyltransferase (n-C14:0), EC 2.3.1.51
   1-tetradecanoyl-sn-glycerol 3-phosphate + Myristoyl-ACP (n-C14:0ACP) => Acyl carrier protein + 1,2-ditetradecanoyl-sn-glycerol 3-phosphate  (cytosol)

9. CDP-diacylglycerol synthetase (n-C14:0), EC 2.7.7.41
   CTP + H+ + 1,2-ditetradecanoyl-sn-glycerol 3-phosphate => CDP-1,2-ditetradecanoylglycerol + Diphosphate  (cytosol)
   Genes: WP_078391931.1

10. Phosphatidylserine syntase (n-C14:0)
   CDP-1,2-ditetradecanoylglycerol + L-Serine => CMP + H+ + Phosphatidylserine (ditetradecanoyl, n-C14:0)  (cytosol)
   Genes: WP_078390908.1

11. Phosphatidylserine decarboxylase (n-C14:0)
   H+ + Phosphatidylserine (ditetradecanoyl, n-C14:0) => CO2 + Phosphatidylethanolamine (ditetradecanoyl, n-C14:0)  (cytosol)

12. Acyl-(acyl carrier protein):phosphate acyltransferase (C14:1)
   H+ + Phosphate + Cis-tetradec-7-enoyl-[acyl-carrier protein] (n-C14:1) => Acyl carrier protein + Tetradecanoyl-phosphate (n-C14:1)  (cytosol)
   Genes: WP_078391534.1

13. Acyl-phosphate:glycerol-3-phosphate acyltransferase (C14:1)
   Glycerol 3-phosphate + Tetradecanoyl-phosphate (n-C14:1) => 1-tetradec-7-enoyl-sn-glycerol 3-phosphate + H+ + Phosphate  (cytosol)
   Genes: WP_078391183.1

14. 1-tetradec-7-enoyl-sn-glycerol 3-phosphate O-acyltransferase (n-C14:1), EC 2.3.1.51
   1-tetradec-7-enoyl-sn-glycerol 3-phosphate + Cis-tetradec-7-enoyl-[acyl-carrier protein] (n-C14:1) => Acyl carrier protein + 1,2-ditetradec-7-enoyl-sn-glycerol 3-phosphate  (cytosol)

15. Acyl-(acyl carrier protein):phosphate acyltransferase (C16:0)
   H+ + Palmitoyl-ACP (n-C16:0ACP) + Phosphate => Acyl carrier protein + Hexadecanoyl-phosphate (n-C16:0)  (cytosol)
   Genes: WP_078391534.1

16. Acyl-phosphate:glycerol-3-phosphate acyltransferase (C16:0)
   Glycerol 3-phosphate + Hexadecanoyl-phosphate (n-C16:0) => 1-hexadecanoyl-sn-glycerol 3-phosphate + H+ + Phosphate  (cytosol)
   Genes: WP_078391183.1

17. 1-hexadecanoyl-sn-glycerol 3-phosphate O-acyltransferase (n-C16:0), EC 2.3.1.51
   1-hexadecanoyl-sn-glycerol 3-phosphate + Palmitoyl-ACP (n-C16:0ACP) => Acyl carrier protein + 1,2-dihexadecanoyl-sn-glycerol 3-phosphate  (cytosol)
   Genes: WP_078391187.1

18. CDP-diacylglycerol synthetase (n-C16:0), EC 2.7.7.41
   CTP + H+ + 1,2-dihexadecanoyl-sn-glycerol 3-phosphate => CDP-1,2-dihexadecanoylglycerol + Diphosphate  (cytosol)
   Genes: WP_078391931.1

19. Phosphatidylserine syntase (n-C16:0), EC 2.7.8.8
   CDP-1,2-dihexadecanoylglycerol + L-Serine => CMP + H+ + Phosphatidylserine (dihexadecanoyl, n-C16:0)  (cytosol)
   Genes: WP_078390908.1

20. Phosphatidylserine decarboxylase (n-C16:0), EC 4.1.1.65
   H+ + Phosphatidylserine (dihexadecanoyl, n-C16:0) => CO2 + Phosphatidylethanolamine (dihexadecanoyl, n-C16:0)  (cytosol)

21. Acyl-(acyl carrier protein):phosphate acyltransferase (C16:1)
   H+ + Cis-hexadec-9-enoyl-[acyl-carrier protein] (n-C16:1) + Phosphate => Acyl carrier protein + Hexadecanoyl-phosphate (n-C16:1)  (cytosol)
   Genes: WP_078391534.1

22. Acyl-phosphate:glycerol-3-phosphate acyltransferase (C16:1)
   Glycerol 3-phosphate + Hexadecanoyl-phosphate (n-C16:1) => 1-hexadec-9-enoyl-sn-glycerol 3-phosphate + H+ + Phosphate  (cytosol)
   Genes: WP_078391183.1

23. 1-hexadec-7-enoyl-sn-glycerol 3-phosphate O-acyltransferase (n-C16:1), EC 2.3.1.51
   1-hexadec-9-enoyl-sn-glycerol 3-phosphate + Cis-hexadec-9-enoyl-[acyl-carrier protein] (n-C16:1) => Acyl carrier protein + 1,2-dihexadec-9-enoyl-sn-glycerol 3-phosphate  (cytosol)
   Genes: WP_078391187.1

24. CDP-diacylglycerol synthetase (n-C16:1), EC 2.7.7.41
   CTP + H+ + 1,2-dihexadec-9-enoyl-sn-glycerol 3-phosphate => CDP-1,2-dihexadec-9-enoylglycerol + Diphosphate  (cytosol)
   Genes: WP_078391931.1

25. Phosphatidylserine syntase (n-C16:1), EC 2.7.8.8
   CDP-1,2-dihexadec-9-enoylglycerol + L-Serine => CMP + H+ + Phosphatidylserine (dihexadec-9-enoyl, n-C16:1)  (cytosol)
   Genes: WP_078390908.1

26. Phosphatidylserine decarboxylase (n-C16:1), EC 4.1.1.65
   H+ + Phosphatidylserine (dihexadec-9-enoyl, n-C16:1) => CO2 + Phosphatidylethanolamine (dihexadec-9enoyl, n-C16:1)  (cytosol)

27. Acyl-(acyl carrier protein):phosphate acyltransferase (C18:0)
   H+ + Octadecanoyl-ACP (n-C18:0ACP) + Phosphate => Acyl carrier protein + Octadecanoyl-phosphate (n-C18:0)  (cytosol)
   Genes: WP_078391534.1

28. Acyl-phosphate:glycerol-3-phosphate acyltransferase (C18:0)
   Glycerol 3-phosphate + Octadecanoyl-phosphate (n-C18:0) => 1-octadecanoyl-sn-glycerol 3-phosphate + H+ + Phosphate  (cytosol)
   Genes: WP_078391183.1

29. 1-octadecanoyl-sn-glycerol 3-phosphate O-acyltransferase (n-C18:0), EC 2.3.1.51
   1-octadecanoyl-sn-glycerol 3-phosphate + Octadecanoyl-ACP (n-C18:0ACP) => Acyl carrier protein + 1,2-dioctadecanoyl-sn-glycerol 3-phosphate  (cytosol)
   Genes: WP_078391187.1

30. CDP-diacylglycerol synthetase (n-C18:0), EC 2.7.7.41
   CTP + H+ + 1,2-dioctadecanoyl-sn-glycerol 3-phosphate => CDP-1,2-dioctadecanoylglycerol + Diphosphate  (cytosol)
   Genes: WP_078391931.1

31. Phosphatidylserine syntase (n-C18:0), EC 2.7.8.8
   CDP-1,2-dioctadecanoylglycerol + L-Serine => CMP + H+ + Phosphatidylserine (dioctadecanoyl, n-C18:0)  (cytosol)
   Genes: WP_078390908.1

32. Phosphatidylserine decarboxylase (n-C18:0), EC 4.1.1.65
   H+ + Phosphatidylserine (dioctadecanoyl, n-C18:0) => CO2 + Phosphatidylethanolamine (dioctadecanoyl, n-C18:0)  (cytosol)

33. Acyl-(acyl carrier protein):phosphate acyltransferase (C18:1)
   H+ + Cis-octadec-11-enoyl-[acyl-carrier protein] (n-C18:1) + Phosphate => Acyl carrier protein + Octadecanoyl-phosphate (n-C18:1)  (cytosol)
   Genes: WP_078391534.1

34. Acyl-phosphate:glycerol-3-phosphate acyltransferase (C18:1)
   Glycerol 3-phosphate + Octadecanoyl-phosphate (n-C18:1) => 1-octadec-11-enoyl-sn-glycerol 3-phosphate + H+ + Phosphate  (cytosol)
   Genes: WP_078391183.1

35. 1-octadec-7-enoyl-sn-glycerol 3-phosphate O-acyltransferase (n-C18:1), EC 2.3.1.51
   1-octadec-11-enoyl-sn-glycerol 3-phosphate + Cis-octadec-11-enoyl-[acyl-carrier protein] (n-C18:1) => Acyl carrier protein + 1,2-dioctadec-11-enoyl-sn-glycerol 3-phosphate  (cytosol)
   Genes: WP_078391187.1

36. CDP-diacylglycerol synthetase (n-C18:1), EC 2.7.7.41
   CTP + H+ + 1,2-dioctadec-11-enoyl-sn-glycerol 3-phosphate => CDP-1,2-dioctadec-11-enoylglycerol + Diphosphate  (cytosol)
   Genes: WP_078391931.1

37. Phosphatidylserine syntase (n-C18:1), EC 2.7.8.8
   CDP-1,2-dioctadec-11-enoylglycerol + L-Serine => CMP + H+ + Phosphatidylserine (dioctadec-11-enoyl, n-C18:1)  (cytosol)
   Genes: WP_078390908.1

38. Phosphatidylserine decarboxylase (n-C18:1), EC 4.1.1.65
   H+ + Phosphatidylserine (dioctadec-11-enoyl, n-C18:1) => CO2 + Phosphatidylethanolamine (dioctadec-11-enoyl, n-C18:1)  (cytosol)

39. Aldose reductase (acetol)
   Acetol + H+ + NADH => (R)-Propane-1,2-diol + NAD+  (cytosol)
   Genes: WP_078393869.1

40. Lysophospholipase L2 (2-acylglycerophosphotidate, n-C12:0), EC 3.1.1.5
   2-dodecanoyl-sn-glycerol 3-phosphate + H2O => Dodecanoate (n-C12:0) + Glycerol 3-phosphate + 2 H+  (cytosol)

41. 2-acyl-glycerophospho-ethanolamine acyltransferase (n-C12:0)
   2-Acyl-sn-glycero-3-phosphoethanolamine (n-C12:0) + ATP + Dodecanoate (n-C12:0) => AMP + Phosphatidylethanolamine (didodecanoyl, n-C12:0) + Diphosphate  (cytosol)
   Genes: WP_078394742.1

42. Glycerol-3-phosphate acyltransferase (C12:0), EC 2.3.1.15
   Dodecanoyl-ACP (n-C12:0ACP) + Glycerol 3-phosphate => 1-dodecanoyl-sn-glycerol 3-phosphate + Acyl carrier protein  (cytosol)
   Genes: WP_078391534.1

43. Glycerol-3-phosphate acyltransferase (C14:0), EC 2.3.1.15
   Glycerol 3-phosphate + Myristoyl-ACP (n-C14:0ACP) => 1-tetradecanoyl-sn-glycerol 3-phosphate + Acyl carrier protein  (cytosol)
   Genes: WP_078391534.1

44. Glycerol-3-phosphate acyltransferase (C16:0), EC 2.3.1.15
   Glycerol 3-phosphate + Palmitoyl-ACP (n-C16:0ACP) => 1-hexadecanoyl-sn-glycerol 3-phosphate + Acyl carrier protein  (cytosol)
   Genes: WP_078391534.1

45. Glycerol-3-phosphate acyltransferase (C16:1), EC 2.3.1.15
   Glycerol 3-phosphate + Cis-hexadec-9-enoyl-[acyl-carrier protein] (n-C16:1) => 1-hexadec-9-enoyl-sn-glycerol 3-phosphate + Acyl carrier protein  (cytosol)
   Genes: WP_078391534.1

46. Glycerol-3-phosphate acyltransferase (C18:0), EC 2.3.1.15
   Glycerol 3-phosphate + Octadecanoyl-ACP (n-C18:0ACP) => 1-octadecanoyl-sn-glycerol 3-phosphate + Acyl carrier protein  (cytosol)
   Genes: WP_078391534.1

47. Glycerol-3-phosphate acyltransferase (C18:1), EC 2.3.1.15
   Glycerol 3-phosphate + Cis-octadec-11-enoyl-[acyl-carrier protein] (n-C18:1) => 1-octadec-11-enoyl-sn-glycerol 3-phosphate + Acyl carrier protein  (cytosol)
   Genes: WP_078391534.1

48. Glycerol-3-phosphate dehydrogenase (NAD), EC 1.1.1.94
   Glycerol 3-phosphate + NAD+ <=> Dihydroxyacetone phosphate + H+ + NADH  (cytosol)
   Genes: WP_078391182.1 or WP_078394926.1

49. Glycerol 3 phosphate dehydrogenase  menaquinone 7
   Glycerol 3-phosphate + Menaquinone 7 => Dihydroxyacetone phosphate + Menaquinol 7  (cytosol)
   Genes: WP_078395135.1

50. Lysophospholipase L2 (2-acylglycerophosphotidate, n-C14:0), EC 3.1.1.5
   2-tetradecanoyl-sn-glycerol 3-phosphate + H2O => Glycerol 3-phosphate + 2 H+ + Tetradecanoate (n-C14:0)  (cytosol)

51. 2-acyl-glycerophospho-glycerol acyltransferase (n-C14:0)
   2-Acyl-sn-glycero-3-phosphoglycerol (n-C14:0) + ATP + Tetradecanoate (n-C14:0) => AMP + Phosphatidylglycerol (ditetradecanoyl, n-C14:0) + Diphosphate  (cytosol)
   Genes: WP_078394742.1

52. Lysophospholipase L2 (2-acylglycerophosphotidate, n-C14:1), EC 3.1.1.5
   2-tetradec-7-enoyl-sn-glycerol 3-phosphate + H2O => Glycerol 3-phosphate + 2 H+ + Tetradecenoate (n-C14:1)  (cytosol)

53. 2-acyl-glycerophospho-ethanolamine acyltransferase (n-C14:1)
   2-Acyl-sn-glycero-3-phosphoethanolamine (n-C14:1) + ATP + Tetradecenoate (n-C14:1) => AMP + Phosphatidylethanolamine (ditetradec-7-enoyl, n-C14:1) + Diphosphate  (cytosol)
   Genes: WP_078394742.1

54. 2-acyl-glycerophospho-glycerol acyltransferase (n-C14:1)
   2-Acyl-sn-glycero-3-phosphoglycerol (n-C14:1) + ATP + Tetradecenoate (n-C14:1) => AMP + Phosphatidylglycerol (ditetradec-7-enoyl, n-C14:1) + Diphosphate  (cytosol)
   Genes: WP_078394742.1

55. Lysophospholipase L2 (2-acylglycerophosphotidate, n-C16:0), EC 3.1.1.5
   2-hexadecanoyl-sn-glycerol 3-phosphate + H2O => Glycerol 3-phosphate + 2 H+ + Hexadecanoate (n-C16:0)  (cytosol)

56. 2-acyl-glycerophospho-ethanolamine acyltransferase (n-C16:0), EC 2.3.1.40
   2-Acyl-sn-glycero-3-phosphoethanolamine (n-C16:0) + ATP + Hexadecanoate (n-C16:0) => AMP + Phosphatidylethanolamine (dihexadecanoyl, n-C16:0) + Diphosphate  (cytosol)
   Genes: WP_078394742.1

57. 2-acyl-glycerophospho-glycerol acyltransferase (n-C16:0)
   2-Acyl-sn-glycero-3-phosphoglycerol (n-C16:0) + ATP + Hexadecanoate (n-C16:0) => AMP + Phosphatidylglycerol (dihexadecanoyl, n-C16:0) + Diphosphate  (cytosol)
   Genes: WP_078394742.1

58. Lysophospholipase L2 (2-acylglycerophosphotidate, n-C16:1)
   2-hexadec-9-enoyl-sn-glycerol 3-phosphate + H2O => Glycerol 3-phosphate + 2 H+ + Hexadecenoate (n-C16:1)  (cytosol)

59. 2-acyl-glycerophospho-glycerol acyltransferase (n-C16:1)
   2-Acyl-sn-glycero-3-phosphoglycerol (n-C16:1) + ATP + Hexadecenoate (n-C16:1) => AMP + Phosphatidylglycerol (dihexadec-9-enoyl, n-C16:1) + Diphosphate  (cytosol)
   Genes: WP_078394742.1

60. Lysophospholipase L2 (2-acylglycerophosphotidate, n-C18:1)
   2-octadec-11-enoyl-sn-glycerol 3-phosphate + H2O => Glycerol 3-phosphate + 2 H+ + Octadecenoate (n-C18:1)  (cytosol)

61. 2-acyl-glycerophospho-glycerol acyltransferase (n-C18:1)
   2-Acyl-sn-glycero-3-phosphoglycerol (n-C18:1) + ATP + Octadecenoate (n-C18:1) => AMP + Phosphatidylglycerol (dioctadec-11-enoyl, n-C18:1) + Diphosphate  (cytosol)
   Genes: WP_078394742.1

62. Lysophospholipase L2 (2-acylglycerophosphoethanolamine, n-C14:0)
   2-Acyl-sn-glycero-3-phosphoethanolamine (n-C14:0) + H2O => Sn-Glycero-3-phosphoethanolamine + H+ + Tetradecanoate (n-C14:0)  (cytosol)

63. Glycerophosphodiester phosphodiesterase (Glycerophosphoethanolamine), EC 3.1.4.46
   Sn-Glycero-3-phosphoethanolamine + H2O => Ethanolamine + Glycerol 3-phosphate + H+  (cytosol)
   Genes: WP_078393553.1 or WP_078393554.1 or WP_078393560.1 or WP_078394824.1

64. Lysophospholipase L2 (2-acylglycerophosphoethanolamine, n-C16:0), EC 3.1.1.5
   2-Acyl-sn-glycero-3-phosphoethanolamine (n-C16:0) + H2O => Sn-Glycero-3-phosphoethanolamine + H+ + Hexadecanoate (n-C16:0)  (cytosol)
   Genes: WP_078392003.1

65. Lysophospholipase L2 (2-acylglycerophosphoethanolamine, n-C16:1)
   2-Acyl-sn-glycero-3-phosphoethanolamine (n-C16:1) + H2O => Sn-Glycero-3-phosphoethanolamine + H+ + Hexadecenoate (n-C16:1)  (cytosol)

66. Lysophospholipase L2 (2-acylglycerophosphoethanolamine, n-C18:0), EC 3.1.1.5
   2-Acyl-sn-glycero-3-phosphoethanolamine (n-C18:0) + H2O => Sn-Glycero-3-phosphoethanolamine + H+ + Octadecanoate (n-C18:0)  (cytosol)
   Genes: WP_078392003.1

67. 2-acyl-glycerophospho-glycerol acyltransferase (n-C18:0)
   2-Acyl-sn-glycero-3-phosphoglycerol (n-C18:0) + ATP + Octadecanoate (n-C18:0) => AMP + Phosphatidylglycerol (dioctadecanoyl, n-C18:0) + Diphosphate  (cytosol)
   Genes: WP_078394742.1

68. Lysophospholipase L2 (2-acylglycerophosphoethanolamine, n-C18:1)
   2-Acyl-sn-glycero-3-phosphoethanolamine (n-C18:1) + H2O => Sn-Glycero-3-phosphoethanolamine + H+ + Octadecenoate (n-C18:1)  (cytosol)

69. Lysophospholipase L2 (2-acylglycerophosphoglycerol, n-C12:0)
   2-Acyl-sn-glycero-3-phosphoglycerol (n-C12:0) + H2O => Dodecanoate (n-C12:0) + Glycerophosphoglycerol + H+  (cytosol)

70. Glycerophosphodiester phosphodiesterase (Glycerophosphoglycerol), EC 3.1.4.46
   Glycerophosphoglycerol + H2O => Glycerol + Glycerol 3-phosphate + H+  (cytosol)
   Genes: WP_078393553.1 or WP_078393554.1 or WP_078393560.1 or WP_078394824.1

71. Phosphatidylglycerol phosphate phosphatase (periplasm, n-C14:0), EC 3.1.3.27
   H2O + Phosphatidylglycerophosphate (didodecanoyl, n-C12:0) => Phosphatidylglycerol (didodecanoyl, n-C12:0) + Phosphate  (periplasm)

72. Phospholipase A1 (phosphatidylglycerol, n-C12:0) (periplasm)
   H2O + Phosphatidylglycerol (didodecanoyl, n-C12:0) => 2-Acyl-sn-glycero-3-phosphoglycerol (n-C12:0) + Dodecanoate (n-C12:0) + H+  (periplasm)

73. Phospholipase A1 (phosphatidate, n-C12:0) (periplasm), EC 3.1.1.32
   H2O + 1,2-didodecanoyl-sn-glycerol 3-phosphate => 2-dodecanoyl-sn-glycerol 3-phosphate + Dodecanoate (n-C12:0)  (periplasm)

74. Phospholipase A1 (phosphatidate, n-C14:0) (periplasm), EC 3.1.1.32
   H2O + 1,2-ditetradecanoyl-sn-glycerol 3-phosphate => 2-tetradecanoyl-sn-glycerol 3-phosphate + Tetradecanoate (n-C14:0)  (periplasm)

75. Phospholipase A1 (phosphatidate, n-C14:1) (periplasm), EC 3.1.1.32
   H2O + 1,2-ditetradec-7-enoyl-sn-glycerol 3-phosphate => 2-tetradec-7-enoyl-sn-glycerol 3-phosphate + Tetradecenoate (n-C14:1)  (periplasm)

76. Phospholipase A1 (phosphatidate, n-C16:0) (periplasm), EC 3.1.1.32
   H2O + 1,2-dihexadecanoyl-sn-glycerol 3-phosphate => 2-hexadecanoyl-sn-glycerol 3-phosphate + Hexadecanoate (n-C16:0)  (periplasm)

77. Phospholipase A1 (phosphatidate, n-C16:1) (periplasm)
   H2O + 1,2-dihexadec-9-enoyl-sn-glycerol 3-phosphate => 2-hexadec-9-enoyl-sn-glycerol 3-phosphate + Hexadecenoate (n-C16:1)  (periplasm)

78. Phospholipase A1 (phosphatidate, n-C18:1) (periplasm)
   H2O + 1,2-dioctadec-11-enoyl-sn-glycerol 3-phosphate => 2-octadec-11-enoyl-sn-glycerol 3-phosphate + Octadecenoate (n-C18:1)  (periplasm)

79. Phospholipase A1 (phosphatidylethanolamine, n-C12:0) (periplasm)
   H2O + Phosphatidylethanolamine (didodecanoyl, n-C12:0) => 2-Acyl-sn-glycero-3-phosphoethanolamine (n-C12:0) + Dodecanoate (n-C12:0) + H+  (periplasm)

80. Phospholipase A1 (phosphatidylethanolamine, n-C14:0) (periplasm)
   H2O + Phosphatidylethanolamine (ditetradecanoyl, n-C14:0) => 2-Acyl-sn-glycero-3-phosphoethanolamine (n-C14:0) + H+ + Tetradecanoate (n-C14:0)  (periplasm)

81. Phospholipase A1 (phosphatidylethanolamine, n-C14:1) (periplasm)
   H2O + Phosphatidylethanolamine (ditetradec-7-enoyl, n-C14:1) => 2-Acyl-sn-glycero-3-phosphoethanolamine (n-C14:1) + H+ + Tetradecenoate (n-C14:1)  (periplasm)

82. Phospholipase A1 (phosphatidylethanolamine, n-C16:0) (periplasm), EC 3.1.1.32
   H2O + Phosphatidylethanolamine (dihexadecanoyl, n-C16:0) => 2-Acyl-sn-glycero-3-phosphoethanolamine (n-C16:0) + H+ + Hexadecanoate (n-C16:0)  (periplasm)

83. Phospholipase A1 (phosphatidylethanolamine, n-C16:1) (periplasm)
   H2O + Phosphatidylethanolamine (dihexadec-9enoyl, n-C16:1) => 2-Acyl-sn-glycero-3-phosphoethanolamine (n-C16:1) + H+ + Hexadecenoate (n-C16:1)  (periplasm)

84. Phospholipase A1 (phosphatidylethanolamine, n-C18:0) (periplasm), EC 3.1.1.32
   H2O + Phosphatidylethanolamine (dioctadecanoyl, n-C18:0) => 2-Acyl-sn-glycero-3-phosphoethanolamine (n-C18:0) + H+ + Octadecanoate (n-C18:0)  (periplasm)

85. Phospholipase A1 (phosphatidylethanolamine, n-C18:1) (periplasm)
   H2O + Phosphatidylethanolamine (dioctadec-11-enoyl, n-C18:1) => 2-Acyl-sn-glycero-3-phosphoethanolamine (n-C18:1) + H+ + Octadecenoate (n-C18:1)  (periplasm)

86. Phospholipase A1 (phosphatidylglycerol, n-C14:0) (periplasm)
   H2O + Phosphatidylglycerol (ditetradecanoyl, n-C14:0) => 2-Acyl-sn-glycero-3-phosphoglycerol (n-C14:0) + H+ + Tetradecanoate (n-C14:0)  (periplasm)

87. Phospholipase A1 (phosphatidylglycerol, n-C14:1) (periplasm)
   H2O + Phosphatidylglycerol (ditetradec-7-enoyl, n-C14:1) => 2-Acyl-sn-glycero-3-phosphoglycerol (n-C14:1) + H+ + Tetradecenoate (n-C14:1)  (periplasm)

88. Phospholipase A1 (phosphatidylglycerol, n-C16:0) (periplasm)
   H2O + Phosphatidylglycerol (dihexadecanoyl, n-C16:0) => 2-Acyl-sn-glycero-3-phosphoglycerol (n-C16:0) + H+ + Hexadecanoate (n-C16:0)  (periplasm)

89. Phospholipase A1 (phosphatidylglycerol, n-C16:1) (periplasm)
   H2O + Phosphatidylglycerol (dihexadec-9-enoyl, n-C16:1) => 2-Acyl-sn-glycero-3-phosphoglycerol (n-C16:1) + H+ + Hexadecenoate (n-C16:1)  (periplasm)

90. Phospholipase A1 (phosphatidylglycerol, n-C18:0) (periplasm)
   H2O + Phosphatidylglycerol (dioctadecanoyl, n-C18:0) => 2-Acyl-sn-glycero-3-phosphoglycerol (n-C18:0) + H+ + Octadecanoate (n-C18:0)  (periplasm)

91. Phospholipase A1 (phosphatidylglycerol, n-C18:1) (periplasm)
   H2O + Phosphatidylglycerol (dioctadec-11-enoyl, n-C18:1) => 2-Acyl-sn-glycero-3-phosphoglycerol (n-C18:1) + H+ + Octadecenoate (n-C18:1)  (periplasm)

Genes: WP_078394742.1, WP_078391534.1, WP_078391187.1, WP_078393869.1, WP_078391183.1, WP_078391931.1, WP_078391182.1, WP_078394926.1, WP_078395135.1, WP_078393553.1, WP_078393554.1, WP_078393560.1, WP_078394824.1, WP_078392003.1, WP_078390908.1

Subsystem: Glycerophospholipid metabolism